# Purine metabolism - Blastomonas sp. RAC04
KEGG pathway blas00230
Organism: Blastomonas sp. RAC04 (Prokaryotes > Bacteria > Alphaproteobacteria > Blastomonas)
The steps and any description are KEGG's general ones. This genome's genes are matched to them by orthology.
Class: Metabolism > Nucleotide metabolism

[De novo purine biosynthesis, PRPP + glutamine => IMP (module M00048, complete in this genome)]
1) 5-Phospho-alpha-D-ribose 1-diphosphate + L-Glutamine => 5-Phosphoribosylamine. 5-Phosphoribosylamine + Diphosphate + L-Glutamate <=> L-Glutamine + 5-Phospho-alpha-D-ribose 1-diphosphate + H2O (R01072, EC 2.4.2.14). Catalysed by amidophosphoribosyltransferase: purF (BSY18_211).
2) 5-Phosphoribosylamine => 5'-Phosphoribosylglycinamide. ATP + 5-Phosphoribosylamine + Glycine <=> ADP + Orthophosphate + 5'-Phosphoribosylglycinamide (R04144, EC 6.3.4.13). Catalysed by phosphoribosylamine---glycine ligase: purD (BSY18_338).
3) 5'-Phosphoribosylglycinamide => 5'-Phosphoribosyl-N-formylglycinamide. 10-Formyltetrahydrofolate + 5'-Phosphoribosylglycinamide <=> Tetrahydrofolate + 5'-Phosphoribosyl-N-formylglycinamide (R04325, EC 2.1.2.2). Catalysed by phosphoribosylglycinamide formyltransferase 1: purN (BSY18_697).
4) 5'-Phosphoribosyl-N-formylglycinamide => 2-(Formamido)-N1-(5'-phosphoribosyl)acetamidine. ATP + 5'-Phosphoribosyl-N-formylglycinamide + L-Glutamine + H2O <=> ADP + Orthophosphate + 2-(Formamido)-N1-(5'-phosphoribosyl)acetamidine + L-Glutamate (R04463, EC 6.3.5.3). Catalysed by phosphoribosylformylglycinamidine synthase subunit PurS: purS (BSY18_64); phosphoribosylformylglycinamidine synthase subunit PurQ / glutaminase: purQ (BSY18_63); phosphoribosylformylglycinamidine synthase subunit PurL: purL (BSY18_2076).
5) 2-(Formamido)-N1-(5'-phosphoribosyl)acetamidine => Aminoimidazole ribotide. ATP + 2-(Formamido)-N1-(5'-phosphoribosyl)acetamidine <=> ADP + Orthophosphate + Aminoimidazole ribotide (R04208, EC 6.3.3.1). Catalysed by phosphoribosylformylglycinamidine cyclo-ligase: purM (BSY18_698).
6) Aminoimidazole ribotide => 5-Carboxyamino-1-(5-phospho-D-ribosyl)imidazole. ATP + Aminoimidazole ribotide + HCO3- <=> ADP + Orthophosphate + 5-Carboxyamino-1-(5-phospho-D-ribosyl)imidazole (R07404, EC 6.3.4.18). Catalysed by 5-(carboxyamino)imidazole ribonucleotide synthase: purK (BSY18_1390).
7) 5-Carboxyamino-1-(5-phospho-D-ribosyl)imidazole <=> 1-(5-Phospho-D-ribosyl)-5-amino-4-imidazolecarboxylate (R07405, EC 5.4.99.18). Catalysed by 5-(carboxyamino)imidazole ribonucleotide mutase: purE (BSY18_1389).
8) 1-(5-Phospho-D-ribosyl)-5-amino-4-imidazolecarboxylate <=> 1-(5'-Phosphoribosyl)-5-amino-4-(N-succinocarboxamide)-imidazole. ATP + 1-(5-Phospho-D-ribosyl)-5-amino-4-imidazolecarboxylate + L-Aspartate <=> ADP + Orthophosphate + 1-(5'-Phosphoribosyl)-5-amino-4-(N-succinocarboxamide)-imidazole (R04591, EC 6.3.2.6). Catalysed by phosphoribosylaminoimidazole-succinocarboxamide synthase: purC (BSY18_67).
9) 1-(5'-Phosphoribosyl)-5-amino-4-(N-succinocarboxamide)-imidazole <=> 1-(5'-Phosphoribosyl)-5-amino-4-imidazolecarboxamide. 1-(5'-Phosphoribosyl)-5-amino-4-(N-succinocarboxamide)-imidazole <=> Fumarate + 1-(5'-Phosphoribosyl)-5-amino-4-imidazolecarboxamide (R04559, EC 4.3.2.2). Catalysed by adenylosuccinate lyase: purB (BSY18_3308).
10) 1-(5'-Phosphoribosyl)-5-amino-4-imidazolecarboxamide => 1-(5'-Phosphoribosyl)-5-formamido-4-imidazolecarboxamide. 10-Formyltetrahydrofolate + 1-(5'-Phosphoribosyl)-5-amino-4-imidazolecarboxamide <=> Tetrahydrofolate + 1-(5'-Phosphoribosyl)-5-formamido-4-imidazolecarboxamide (R04560, EC 2.1.2.3). Catalysed by phosphoribosylaminoimidazolecarboxamide formyltransferase / IMP cyclohydrolase: purH (BSY18_393).
11) 1-(5'-Phosphoribosyl)-5-formamido-4-imidazolecarboxamide <=> IMP. IMP + H2O <=> 1-(5'-Phosphoribosyl)-5-formamido-4-imidazolecarboxamide (R01127, EC 3.5.4.10). Catalysed by phosphoribosylaminoimidazolecarboxamide formyltransferase / IMP cyclohydrolase: purH.

[Adenine ribonucleotide degradation, AMP => Urate (module M00958, complete in this genome)]
1) AMP => IMP. Reaction R00181. No gene is listed for this step.
2) IMP => Inosine. IMP + H2O <=> Inosine + Orthophosphate (R01126, EC 3.1.3.5). Catalysed by 5'/3'-nucleotidase: surE (BSY18_446).
3) From the substrate of step 1: AMP => Adenosine. AMP + H2O <=> Adenosine + Orthophosphate (R00183, EC 3.1.3.5). Catalysed by 5'/3'-nucleotidase: surE.
4) Adenosine => Inosine. Adenosine + H2O <=> Inosine + Ammonia (R01560, EC 3.5.4.4). Catalysed by purine-nucleoside/S-methyl-5'-thioadenosine phosphorylase / adenosine deaminase: BSY18_2618.
5) Inosine <=> Hypoxanthine. Inosine + Orthophosphate <=> Hypoxanthine + alpha-D-Ribose 1-phosphate (R01863, EC 2.4.2.1). Catalysed by purine-nucleoside/S-methyl-5'-thioadenosine phosphorylase / adenosine deaminase: BSY18_2618.
6) Hypoxanthine => Xanthine. Hypoxanthine + NAD+ + H2O <=> Xanthine + NADH + H+ (R01768, EC 1.17.1.4). Catalysed by xanthine dehydrogenase YagR molybdenum-binding subunit: BSY18_640; xanthine dehydrogenase YagS FAD-binding subunit: BSY18_641; xanthine dehydrogenase YagT iron-sulfur-binding subunit: BSY18_642.
7) Xanthine => Urate. Xanthine + NAD+ + H2O <=> Urate + NADH + H+ (R02103, EC 1.17.1.4). Catalysed by xanthine dehydrogenase YagR molybdenum-binding subunit: BSY18_640; xanthine dehydrogenase YagS FAD-binding subunit: BSY18_641; xanthine dehydrogenase YagT iron-sulfur-binding subunit: BSY18_642.

[Guanine ribonucleotide biosynthesis, IMP => GDP,GTP (module M00050, complete in this genome)]
1) IMP => Xanthosine 5'-phosphate. IMP + NAD+ + H2O <=> Xanthosine 5'-phosphate + NADH + H+ (R01130, EC 1.1.1.205). Catalysed by IMP dehydrogenase: guaB (BSY18_1588).
2) Xanthosine 5'-phosphate => GMP. ATP + Xanthosine 5'-phosphate + Ammonia <=> AMP + Diphosphate + GMP (R01230, EC 6.3.5.2). Catalysed by GMP synthase (glutamine-hydrolysing): guaA (BSY18_1088). Alternatively: ATP + Xanthosine 5'-phosphate + L-Glutamine + H2O <=> AMP + Diphosphate + GMP + L-Glutamate (R01231, EC 6.3.5.2). Catalysed by GMP synthase (glutamine-hydrolysing): guaA.
3) GMP <=> GDP. ATP + GMP <=> ADP + GDP (R00332, EC 2.7.4.8). Catalysed by guanylate kinase: gmk (BSY18_1107).
4) GDP <=> GTP. ATP + GDP <=> ADP + GTP (R00330, EC 2.7.4.6). Catalysed by nucleoside-diphosphate kinase: BSY18_695.

[Adenine ribonucleotide biosynthesis, IMP => ADP,ATP (module M00049, complete in this genome)]
1) IMP => N6-(1,2-Dicarboxyethyl)-AMP. GTP + IMP + L-Aspartate <=> GDP + Orthophosphate + N6-(1,2-Dicarboxyethyl)-AMP (R01135, EC 6.3.4.4). Catalysed by adenylosuccinate synthase: purA (BSY18_887).
2) N6-(1,2-Dicarboxyethyl)-AMP => AMP. N6-(1,2-Dicarboxyethyl)-AMP <=> Fumarate + AMP (R01083, EC 4.3.2.2). Catalysed by adenylosuccinate lyase: purB.
3) AMP <=> ADP. ATP + AMP <=> 2 ADP (R00127, EC 2.7.4.3). Catalysed by adenylate kinase: BSY18_1898.
4) ADP <=> ATP. ATP + NDP <=> ADP + Nucleoside triphosphate (R00331, EC 2.7.4.6). Catalysed by nucleoside-diphosphate kinase: BSY18_695.

[Deoxyribonucleotide biosynthesis, ADP/GDP/CDP/UDP => dATP/dGTP/dCTP/dUTP (module M00053, complete in this genome)]
1) ADP => dADP. dADP + Thioredoxin disulfide + H2O <=> Thioredoxin + ADP (R02017, EC 1.17.4.1). Catalysed by ribonucleoside-diphosphate reductase alpha chain: BSY18_2060; ribonucleoside-diphosphate reductase beta chain: BSY18_2062.
2) dADP <=> dATP. ATP + dADP <=> ADP + dATP (R01137, EC 2.7.4.6). Catalysed by nucleoside-diphosphate kinase: BSY18_695.
3) New starting compound: GDP => dGDP. dGDP + Thioredoxin disulfide + H2O <=> GDP + Thioredoxin (R02019, EC 1.17.4.1). Catalysed by ribonucleoside-diphosphate reductase alpha chain: BSY18_2060; ribonucleoside-diphosphate reductase beta chain: BSY18_2062.
4) dGDP <=> dGTP. ATP + dGDP <=> ADP + dGTP (R01857, EC 2.7.4.6). Catalysed by nucleoside-diphosphate kinase: BSY18_695.
5) New starting compound: CDP => dCDP. dCDP + Thioredoxin disulfide + H2O <=> Thioredoxin + CDP (R02024, EC 1.17.4.1). Catalysed by ribonucleoside-diphosphate reductase alpha chain: BSY18_2060; ribonucleoside-diphosphate reductase beta chain: BSY18_2062.
6) dCDP => dCTP. ATP + dCDP <=> ADP + dCTP (R02326, EC 2.7.4.6). Catalysed by nucleoside-diphosphate kinase: BSY18_695.
7) New starting compound: UDP => dUDP. dUDP + Thioredoxin disulfide + H2O <=> Thioredoxin + UDP (R02018, EC 1.17.4.1). Catalysed by ribonucleoside-diphosphate reductase alpha chain: BSY18_2060; ribonucleoside-diphosphate reductase beta chain: BSY18_2062.
8) dUDP => dUTP. ATP + dUDP <=> ADP + dUTP (R02331, EC 2.7.4.6). Catalysed by nucleoside-diphosphate kinase: BSY18_695.

[Guanine ribonucleotide degradation, GMP => Urate (module M00959, partly present)]
1) GMP => Guanosine. GMP + H2O <=> Guanosine + Orthophosphate (R01227, EC 3.1.3.5). Catalysed by 5'/3'-nucleotidase: surE.
2) Guanosine <=> Guanine. Guanosine + Orthophosphate <=> Guanine + alpha-D-Ribose 1-phosphate (R02147, EC 2.4.2.1). Catalysed by purine-nucleoside/S-methyl-5'-thioadenosine phosphorylase / adenosine deaminase: BSY18_2618.
3) Guanine => Xanthine. Reaction R01676. No gene is listed for this step.
4) Xanthine => Urate. Reaction R02103 (BSY18_640, BSY18_641, BSY18_642), as in step 7 of module M00958.

[Further reactions]
  5-Hydroxyisourate => 5-Hydroxy-2-oxo-4-ureido-2,5-dihydro-1H-imidazole-5-carboxylate. 5-Hydroxyisourate + H2O <=> 5-Hydroxy-2-oxo-4-ureido-2,5-dihydro-1H-imidazole-5-carboxylate (R06601, EC 3.5.2.17). Catalysed by 5-hydroxyisourate hydrolase: uraH (BSY18_2395).
  D-Ribose 5-phosphate => 5-Phospho-alpha-D-ribose 1-diphosphate. ATP + D-Ribose 5-phosphate <=> AMP + 5-Phospho-alpha-D-ribose 1-diphosphate (R01049, EC 2.7.6.1). Catalysed by ribose-phosphate pyrophosphokinase: prs (BSY18_2782).
  AMP => Adenine. AMP + H2O <=> Adenine + D-Ribose 5-phosphate (R00182, EC 3.2.2.4). Catalysed by AMP nucleosidase: amn (BSY18_290).
  Adenine => Hypoxanthine. Adenine + H2O <=> Hypoxanthine + Ammonia (R01244, EC 3.5.4.2). Catalysed by adenine deaminase: add (BSY18_482).
  dAMP <=> dADP. ATP + dAMP <=> ADP + dADP (R01547, EC 2.7.4.3). Catalysed by adenylate kinase: BSY18_1898.
  dAMP <=> Deoxyadenosine. dAMP + H2O <=> Deoxyadenosine + Orthophosphate (R02088, EC 3.1.3.5). Catalysed by 5'/3'-nucleotidase: surE.
  Adenosine <=> Adenine. Adenosine + Orthophosphate <=> Adenine + alpha-D-Ribose 1-phosphate (R01561, EC 2.4.2.1). Catalysed by purine-nucleoside/S-methyl-5'-thioadenosine phosphorylase / adenosine deaminase: BSY18_2618.
  Xanthosine 5'-phosphate => Xanthosine. Xanthosine 5'-phosphate + H2O <=> Xanthosine + Orthophosphate (R02719, EC 3.1.3.5). Catalysed by 5'/3'-nucleotidase: surE.
  ATP => AMP. ATP + H2O <=> AMP + Diphosphate (R00087, EC 3.6.1.9). Catalysed by nucleoside triphosphate diphosphatase: BSY18_1071.
  ATP => 3',5'-Cyclic AMP. ATP <=> 3',5'-Cyclic AMP + Diphosphate (R00089, EC 4.6.1.1). Catalysed by adenylate cyclase: BSY18_1448, BSY18_1805, BSY18_310, BSY18_3577.
  3',5'-Cyclic AMP => AMP. 3',5'-Cyclic AMP + H2O <=> AMP (R00191, EC 3.1.4.53). Catalysed by 3',5'-cyclic-AMP phosphodiesterase: BSY18_2162.
  dGTP => dGMP. dGTP + H2O <=> dGMP + Diphosphate (R01855, EC 3.6.1.-). Catalysed by XTP/dITP diphosphohydrolase: rdgB (BSY18_1158).
  dGMP <=> Deoxyguanosine. dGMP + H2O <=> Deoxyguanosine + Orthophosphate (R01968, EC 3.1.3.5). Catalysed by 5'/3'-nucleotidase: surE.
  dGMP <=> dGDP. ATP + dGMP <=> ADP + dGDP (R02090, EC 2.7.4.8). Catalysed by guanylate kinase: gmk.
  N6-Succino-2-amino-2'-deoxyadenylate => dZMP. N6-Succino-2-amino-2'-deoxyadenylate <=> dZMP + Fumarate (R12851, EC 4.3.2.2). Catalysed by adenylosuccinate lyase: purB.
  dZMP => dZDP. dZMP + ATP <=> dZDP + ADP (R12852, EC 2.7.4.8). Catalysed by guanylate kinase: gmk.
  dZDP => dZTP. dZDP + ATP <=> dZTP + ADP (R12853, EC 2.7.4.6). Catalysed by nucleoside-diphosphate kinase: BSY18_695.
  dGTP => Deoxyguanosine. dGTP + H2O <=> Deoxyguanosine + Triphosphate (R01856, EC 3.1.5.1). Catalysed by dGTPase: dgt (BSY18_1496).
  GTP => GMP. GTP + H2O <=> GMP + Diphosphate (R00426, EC 3.6.1.9). Catalysed by nucleoside triphosphate diphosphatase: BSY18_1071.
  GTP => Guanosine 3'-diphosphate 5'-triphosphate. ATP + GTP <=> AMP + Guanosine 3'-diphosphate 5'-triphosphate (R00429, EC 2.7.6.5). Catalysed by GTP diphosphokinase / guanosine-3',5'-bis(diphosphate) 3'-diphosphatase: BSY18_2289.
  Guanosine 3'-diphosphate 5'-triphosphate <=> Guanosine 3',5'-bis(diphosphate). Guanosine 3'-diphosphate 5'-triphosphate + H2O <=> Guanosine 3',5'-bis(diphosphate) + Orthophosphate (R03409, EC 3.6.1.11, 3.6.1.40). Catalysed by exopolyphosphatase / guanosine-5'-triphosphate,3'-diphosphate pyrophosphatase: BSY18_2949, BSY18_702.
  Guanosine 3',5'-bis(diphosphate) <=> GDP. Guanosine 3',5'-bis(diphosphate) + H2O <=> GDP + Diphosphate (R00336, EC 3.1.7.2). Catalysed by GTP diphosphokinase / guanosine-3',5'-bis(diphosphate) 3'-diphosphatase: BSY18_2289.
  GTP => 3',5'-Cyclic GMP. GTP <=> 3',5'-Cyclic GMP + Diphosphate (R00434, EC 4.6.1.1). Catalysed by adenylate cyclase: BSY18_1448, BSY18_1805, BSY18_310, BSY18_3577.
  IDP <=> ITP. ATP + IDP <=> ADP + ITP (R00722, EC 2.7.4.6). Catalysed by nucleoside-diphosphate kinase: BSY18_695.
  ITP => IMP. ITP + H2O <=> IMP + Diphosphate (R00720, EC 3.6.1.66). Catalysed by XTP/dITP diphosphohydrolase: rdgB; nucleoside triphosphate diphosphatase: BSY18_1071.
  ADP-ribose => D-Ribose 5-phosphate. ADP-ribose + H2O <=> AMP + D-Ribose 5-phosphate (R01054, EC 3.6.1.13, 3.6.1.-). Catalysed by ADP-ribose diphosphatase: BSY18_1893.
  XTP => Xanthosine 5'-phosphate. XTP + H2O <=> Xanthosine 5'-phosphate + Diphosphate (R02720, EC 3.6.1.66). Catalysed by XTP/dITP diphosphohydrolase: rdgB.
  dIDP <=> dITP. ATP + dIDP <=> ADP + dITP (R03530, EC 2.7.4.6). Catalysed by nucleoside-diphosphate kinase: BSY18_695.
  dITP => 2'-Deoxyinosine 5'-phosphate. dITP + H2O <=> 2'-Deoxyinosine 5'-phosphate + Diphosphate (R03531, EC 3.6.1.66). Catalysed by XTP/dITP diphosphohydrolase: rdgB.
  3'-AMP => Adenosine. 3'-AMP + H2O <=> Adenosine + Orthophosphate (R01562, EC 3.1.3.6). Catalysed by 5'/3'-nucleotidase: surE.
  Guanosine 3'-phosphate => Guanosine. Guanosine 3'-phosphate + H2O <=> Guanosine + Orthophosphate (R02148, EC 3.1.3.6). Catalysed by 5'/3'-nucleotidase: surE.
  Sulfate => Adenylyl sulfate. ATP + Sulfate <=> Diphosphate + Adenylyl sulfate (R00529, EC 2.7.7.4). Catalysed by bifunctional enzyme CysN/CysC: cysC (BSY18_1334); sulfate adenylyltransferase subunit 2: cysD (BSY18_1333).
  Adenylyl sulfate => 3'-Phosphoadenylyl sulfate. ATP + Adenylyl sulfate <=> ADP + 3'-Phosphoadenylyl sulfate (R00509, EC 2.7.1.25). Catalysed by bifunctional enzyme CysN/CysC: cysC.

[Modules complete in this genome]
  De novo purine biosynthesis, PRPP + glutamine => IMP (M00048)
  Adenine ribonucleotide biosynthesis, IMP => ADP,ATP (M00049)
  Guanine ribonucleotide biosynthesis, IMP => GDP,GTP (M00050)
  Deoxyribonucleotide biosynthesis, ADP/GDP/CDP/UDP => dATP/dGTP/dCTP/dUTP (M00053)
  PRPP biosynthesis, ribose-5P => PRPP (M00005)
  Adenine ribonucleotide degradation, AMP => Urate (M00958)
